Toll-like receptor signaling pathway - Cyclopterus lumpus (lumpfish)
KEGG pathway clum04620
Organism: Cyclopterus lumpus (lumpfish) (Eukaryotes > Animals > Fishes > other Teleostei)
Projected from a reference pathway through KEGG orthologs, so not all of it need apply to this organism.
Class: Organismal Systems > Immune system

Interactions and regulation (reference wiring, genes placed by orthology):
* tlr1 binds tlr18/117746792 [TLR2]/117747505 [TLR2].
* tlr18/117746792 [TLR2]/117747505 [TLR2] activates 117734495 [RAC1]/117748690 [RAC1] and the complex of myd88 + tollip + tirap.
* 117734495 [RAC1]/117748690 [RAC1] activates pik3ca group (pik3ca, pik3cd, pik3cb, pik3r3b, pik3r1, pik3r2, 117746514 [PIK3CA_B_D], 117747650 [PIK3CA_B_D], 117729698 [PIK3R1_2_3], 117736025 [PIK3R1_2_3], 117746515 [PIK3R1_2_3]).
* pik3ca group indirectly activates akt3b group (akt3b, akt2, akt1, 117742397 [AKT], 117743684 [AKT]).
* akt3b group indirectly activates nfkb1/rela.
* nfkb1/rela induces expression of 117736885 [IL1B], 117739248 [IL6], il12a group (il12a, il12b2, il12ba, il12bb, 117746853 [IL12A]), cxcl8a/cxcl19/117747747 [IL8] and ccl35.1.
* myd88 activates fadd and the complex of irak1 + irak4.
* fadd activates casp8/casp10/117746199 [CASP8].
* The complex of irak1 + irak4 activates traf6.
* traf6 activates map3k7/117751516 [MAP3K7] and irf5.
* map3k7/117751516 [MAP3K7] activates ikbkb, map2k6/117735377 [MAP2K6] and map2k4a/map2k7/117749226 [MAP2K4] by phosphorylation.
* ikbkb phosphorylates nfkbiaa/nfkbiab.
* nfkbiaa/nfkbiab inhibits nfkb1/rela.
* map2k4a/map2k7/117749226 [MAP2K4] phosphorylates mapk9 group (mapk9, mapk10, mapk8a, mapk8b).
* mapk9 group phosphorylates fosaa group (fosaa, fosab, june, jun, 117727586 [FOS]).
* fosaa group induces expression of 117736885 [IL1B], 117739248 [IL6], il12a group, cxcl8a/cxcl19/117747747 [IL8] and ccl35.1.
* map2k6/117735377 [MAP2K6] phosphorylates mapk12b group (mapk12b, mapk14b, mapk12a, mapk14a, mapk13, 117726208 [P38], zgc:171775).
* mapk12b group activates fosaa group.
* irf5 induces expression of 117736885 [IL1B], 117739248 [IL6], il12a group, cxcl8a/cxcl19/117747747 [IL8] and ifnphi1/ifnphi4/117748853 [IFNA].
* irf5 is linked to ccl35.1 (relation type not given).
* The complex of myd88 + tirap activates traf6.
* tab1 binds tab2 and map3k7/117751516 [MAP3K7].
* The complex of ikbkb + 117744348 [IKBKA]/117748347 [IKBKA] + ikbkg activates nfkb1.
* 117727165 [TLR5]/117727225 [TLR5] activates myd88.
* The complex of traf6 + ripk1l activates map3k7/117751516 [MAP3K7].
* ripk1l inhibits traf6.
* map2k1/map2k2a/map2k2b phosphorylates mapk3/mapk1.
* mapk3/mapk1 activates fosaa group.
* tlr9/tlr7/117750010 [TLR8] binds myd88.
* myd88 activates irak1.
* traf3 activates the complex of tbk1 + ikbke.
* The complex of tbk1 + ikbke activates irf7 and irf3 by phosphorylation.
* irf7 induces expression of ifnphi1/ifnphi4/117748853 [IFNA].
* irf3 induces expression of cd40/117745476 [TNFRSF5], 117741669 [CD86] and 117744389 [CXCL9].
* irak4 binds traf6.
* irak4 activates irak1 by phosphorylation.
* irak1 activates irf7 by phosphorylation.
* traf6 activates irf7 by phosphorylation.
* 117744348 [IKBKA]/117748347 [IKBKA] phosphorylates irf7.
* jak1 activates the complex of irf9 + stat2 + stat1a.
* tyk2 activates the complex of irf9 + stat2 + stat1a.
* stat1a induces expression of 117744389 [CXCL9].

Genes:
* pik3ca (117729144): phosphatidylinositol 4,5-bisphosphate 3-kinase catalytic subunit alpha isoform isoform X1 [K00922; EC 2.7.1.153]
* pik3cd (117732996): phosphatidylinositol 4,5-bisphosphate 3-kinase catalytic subunit delta isoform isoform X1 [K00922; EC 2.7.1.153]
* pik3cb (117741125): phosphatidylinositol 4,5-bisphosphate 3-kinase catalytic subunit beta isoform isoform X1 [K00922; EC 2.7.1.153]
* 117746514: phosphatidylinositol 4,5-bisphosphate 3-kinase catalytic subunit alpha isoform [K00922; EC 2.7.1.153]
* 117747650: phosphatidylinositol 4,5-bisphosphate 3-kinase catalytic subunit alpha isoform-like isoform X1 [K00922; EC 2.7.1.153]
* ctsk (117745145): cathepsin K [K01371; EC 3.4.22.38]
* fadd (117747456): FAS-associated death domain protein [K02373]
* nfkb1 (117737787): nuclear factor NF-kappa-B p105 subunit [K02580]
* pik3r3b (117729683): phosphoinositide-3-kinase, regulatory subunit 3b (gamma) isoform X1 [K02649]
* 117729698: phosphatidylinositol 3-kinase regulatory subunit gamma-like [K02649]
* 117736025: phosphatidylinositol 3-kinase regulatory subunit alpha-like isoform X1 [K02649]
* pik3r1 (117740185): phosphatidylinositol 3-kinase regulatory subunit alpha isoform X1 [K02649]
* 117746515: phosphatidylinositol 3-kinase regulatory subunit gamma-like isoform X1 [K02649]
* pik3r2 (117746960): phosphatidylinositol 3-kinase regulatory subunit beta [K02649]
* ripk1l (117746125): receptor-interacting serine/threonine-protein kinase 1 isoform X1 [K02861; EC 2.7.11.1]
* cd40 (117733136): tumor necrosis factor receptor superfamily member 5 isoform X1 [K03160]
* 117745476: tumor necrosis factor receptor superfamily member 5 [K03160]
* traf3 (117751250): TNF receptor-associated factor 3 [K03174]
* traf6 (117749526): TNF receptor-associated factor 6 [K03175; EC 2.3.2.27]
* map2k1 (117732847): dual specificity mitogen-activated protein kinase kinase 1 isoform X1 [K04368; EC 2.7.12.2]
* map2k2a (117729985): dual specificity mitogen-activated protein kinase kinase 2a [K04369; EC 2.7.12.2]
* map2k2b (117746647): LOW QUALITY PROTEIN: dual specificity mitogen-activated protein kinase kinase 2b [K04369; EC 2.7.12.2]
* mapk3 (117735491): mitogen-activated protein kinase 3 [K04371; EC 2.7.11.24]
* mapk1 (117736137): mitogen-activated protein kinase 1 [K04371; EC 2.7.11.24]
* fosaa (117725194): proto-oncogene c-Fos [K04379]
* 117727586: proto-oncogene c-Fos-like [K04379]
* fosab (117727588): v-fos FBJ murine osteosarcoma viral oncogene homolog Ab [K04379]
* 117734495: ras-related C3 botulinum toxin substrate 1 [K04392]
* 117748690: ras-related C3 botulinum toxin substrate 1-like [K04392]
* casp8 (117746198): caspase-8 [K04398; EC 3.4.22.61]
* 117746199: caspase 8 [K04398; EC 3.4.22.61]
* casp10 (117750208): caspase-8 isoform X1 [K04398; EC 3.4.22.61]
* tab1 (117730776): TGF-beta-activated kinase 1 and MAP3K7-binding protein 1 isoform X1 [K04403]
* tab2 (117727088): TGF-beta-activated kinase 1 and MAP3K7-binding protein 2 isoform X1 [K04404]
* map3k7 (117727180): mitogen-activated protein kinase kinase kinase 7 isoform X1 [K04427; EC 2.7.11.25]
* 117751516: mitogen-activated protein kinase kinase kinase 7-like [K04427; EC 2.7.11.25]
* map2k4a (117735077): dual specificity mitogen-activated protein kinase kinase 4a isoform X1 [K04430; EC 2.7.12.2]
* 117749226: dual specificity mitogen-activated protein kinase kinase 4-like [K04430; EC 2.7.12.2]
* map2k7 (117735363): dual specificity mitogen-activated protein kinase kinase 7 isoform X1 [K04431; EC 2.7.12.2]
* 117735377: dual specificity mitogen-activated protein kinase kinase 6 isoform X1 [K04433; EC 2.7.12.2]
* map2k6 (117748744): dual specificity mitogen-activated protein kinase kinase 6 [K04433; EC 2.7.12.2]
* mapk9 (117737372): mitogen-activated protein kinase 9 [K04440; EC 2.7.11.24]
* mapk10 (117740127): mitogen-activated protein kinase 10 isoform X1 [K04440; EC 2.7.11.24]
* mapk8a (117743832): mitogen-activated protein kinase 8 isoform X1 [K04440; EC 2.7.11.24]
* mapk8b (117748413): mitogen-activated protein kinase 8 isoform X1 [K04440; EC 2.7.11.24]
* 117726208: mitogen-activated protein kinase 11-like isoform X1 [K04441; EC 2.7.11.24]
* mapk12b (117726295): mitogen-activated protein kinase 12b isoform X1 [K04441; EC 2.7.11.24]
* mapk14b (117731084): mitogen-activated protein kinase 14B isoform X1 [K04441; EC 2.7.11.24]
* mapk12a (117732507): mitogen-activated protein kinase 12 isoform X1 [K04441; EC 2.7.11.24]
* zgc:171775 (117733162): STKc_p38 domain-containing protein [K04441; EC 2.7.11.24]
* mapk14a (117734021): mitogen-activated protein kinase 14A isoform X1 [K04441; EC 2.7.11.24]
* mapk13 (117734164): mitogen-activated protein kinase 13 [K04441; EC 2.7.11.24]
* june (117740649): junE proto-oncogene, AP-1 transcription factor subunit [K04448]
* jun (117746578): transcription factor AP-1 [K04448]
* akt3b (117732835): RAC-gamma serine/threonine-protein kinase [K04456; EC 2.7.11.1]
* akt2 (117741120): RAC-beta serine/threonine-protein kinase [K04456; EC 2.7.11.1]
* 117742397: RAC-beta serine/threonine-protein kinase-like [K04456; EC 2.7.11.1]
* 117743684: RAC-gamma serine/threonine-protein kinase isoform X1 [K04456; EC 2.7.11.1]
* akt1 (117751396): RAC-alpha serine/threonine-protein kinase isoform X1 [K04456; EC 2.7.11.1]
* 117744348: inhibitor of nuclear factor kappa-B kinase subunit alpha-like isoform X1 [K04467; EC 2.7.11.10]
* 117748347: inhibitor of nuclear factor kappa-B kinase subunit alpha-like [K04467; EC 2.7.11.10]
* 117736885: interleukin 1 beta [K04519]
* irf9 (117749513): interferon regulatory factor 9 isoform X1 [K04693]
* myd88 (117749486): myeloid differentiation primary response protein MyD88 isoform X1 [K04729]
* irak1 (117733039): interleukin-1 receptor-associated kinase 1 [K04730; EC 2.7.11.1]
* irak4 (117731873): interleukin-1 receptor-associated kinase 4 isoform X1 [K04733; EC 2.7.11.1]
* nfkbiaa (117727519): nuclear factor of kappa light polypeptide gene enhancer in B-cells inhibitor, alpha a [K04734]
* nfkbiab (117751264): nuclear factor of kappa light polypeptide gene enhancer in B-cells inhibitor, alpha b [K04734]
* rela (117747396): transcription factor p65 isoform X1 [K04735]
* tlr1 (117737107): toll-like receptor 1 [K05398]
* bpifcl (117733389): lipopolysaccharide-binding protein [K05399]
* tlr3 (117735414): toll-like receptor 3 [K05401]
* tollip (117726608): toll-interacting protein [K05402]
* tirap (117741390): toll/interleukin-1 receptor domain-containing adapter protein [K05403]
* tlr9 (117733169): toll-like receptor 7 [K05404]
* tlr7 (117750009): toll-like receptor 7 [K05404]
* 117739248: interleukin 6 [K05405]
* il12a (117741747): interleukin 12A [K05406]
* 117746853: interleukin 12A [K05406]
* tbk1 (117725898): serine/threonine-protein kinase TBK1 isoform X1 [K05410; EC 2.7.11.10]
* irf3 (117749101): interferon regulatory factor 3 [K05411]
* 117741669: CD86 antigen [K05413]
* ifnphi1 (117734698): interferon alpha [K05414]
* 117748853: interferon alpha [K05414]
* ifnphi4 (117748885): interferon alpha [K05414]
* 117744389: C-X-C motif chemokine 9 [K05416]
* il12b2 (117735756): interleukin 12B [K05425]
* il12ba (117737664): interleukin 12B [K05425]
* il12bb (117742683): interleukin 12B [K05425]
* ikbkb (117736821): LOW QUALITY PROTEIN: inhibitor of nuclear factor kappa-B kinase subunit beta [K07209; EC 2.7.11.10]
* ikbkg (117732959): NF-kappa-B essential modulator isoform X1 [K07210]
* ikbke (117730988): inhibitor of nuclear factor kappa-B kinase subunit epsilon [K07211; EC 2.7.11.10]
* irf5 (117726284): interferon regulatory factor 5 isoform X1 [K09446]
* irf7 (117732758): interferon regulatory factor 7 [K09447]
* cxcl8a (117737801): interleukin-8 isoform X1 [K10030]
* cxcl19 (117747746): C-X-C motif chemokine 19 [K10030]
* 117747747: interleukin 8 [K10030]
* tlr18 (117745125): toll-like receptor 18 isoform X1 [K10159]
* 117746792: toll-like receptor 2 [K10159]
* 117747505: toll-like receptor 2 [K10159]
* 117727165: toll-like receptor 5 [K10168]
* 117727225: toll-like receptor 5 [K10168]
* 117750010: toll-like receptor 8 [K10170]
* jak1 (117729236): tyrosine-protein kinase JAK1 [K11217; EC 2.7.10.2]
* tyk2 (117735699): non-receptor tyrosine-protein kinase TYK2 [K11219; EC 2.7.10.2]
* stat1a (117741800): signal transducer and activator of transcription 1a isoform X1 [K11220]
* stat2 (117730251): signal transducer and activator of transcription 2 isoform X1 [K11221]
* ccl35.1 (117731753): C-C motif chemokine 4 [K12964]
